Ubiquinone biosynthesis in Halarcobacter ebronensis

Class: Cofactor biosynthesis. Proteins placed by automatic annotation (unreviewed entries).

Member: demethylmenaquinone methyltransferase (EC 2.1.1.163). Genes: menG (CRV07_07005, A0A4Q1AW81)
  a 2-demethylmenaquinol + S-adenosyl-L-methionine = a menaquinol + S-adenosyl-L-homocysteine + H(+) [RHEA:42640]
